L-threonine biosynthesis in Geodermatophilus obscurus DSM 43160

Class: Amino-acid biosynthesis. Proteins placed by automatic annotation (unreviewed entries).

Sub-pathway: L-threonine from L-aspartate
Step 1 of 5: aspartate kinase (EC 2.7.2.4). Genes: Gobs_0504 (D2S669)
  L-aspartate + ATP = 4-phospho-L-aspartate + ADP [RHEA:23776]
Step 2 of 5: aspartate-semialdehyde dehydrogenase (EC 1.2.1.11). Genes: asd (Gobs_0505, D2S670)
  L-aspartate 4-semialdehyde + phosphate + NADP(+) = 4-phospho-L-aspartate + NADPH + H(+) [RHEA:24284]
Step 3 of 5: homoserine dehydrogenase (EC 1.1.1.3). Genes: Gobs_4153 (D2SET0)
  L-homoserine + NAD(+) = L-aspartate 4-semialdehyde + NADH + H(+) [RHEA:15757]
  L-homoserine + NADP(+) = L-aspartate 4-semialdehyde + NADPH + H(+) [RHEA:15761]
Step 4 of 5: homoserine kinase (EC 2.7.1.39). Genes: thrB (Gobs_4151, D2SES8)
  L-homoserine + ATP = O-phospho-L-homoserine + ADP + H(+) [RHEA:13985]
Step 5 of 5: threonine synthase (EC 4.2.3.1). Genes: Gobs_4152 (D2SES9)
  O-phospho-L-homoserine + H2O = L-threonine + phosphate [RHEA:10840]
